Organism: Boechera stricta
Source: PlantRegMap
Method: promoter scan with the factor's binding motif, no further support

Genes with the motif in their promoter (187):
Bostr.0124s0171, Bostr.0556s0019, Bostr.0556s0020, Bostr.0556s0170, Bostr.0556s0246, Bostr.0556s0297, Bostr.0556s0447, Bostr.0556s0645, Bostr.0556s0711, Bostr.0556s0723, Bostr.0568s0113, Bostr.0568s0258, Bostr.0597s0193, Bostr.10040s0182, Bostr.10040s0225, Bostr.10040s0226, Bostr.10040s0227, Bostr.10040s0255, Bostr.10199s0064, Bostr.10199s0142, Bostr.10273s0028, Bostr.10273s0029, Bostr.10273s0099, Bostr.10273s0349, Bostr.10273s0420,
Bostr.10273s0444, Bostr.10689s0078, Bostr.11568s0050, Bostr.11774s0003, Bostr.11793s0034, Bostr.12302s0097, Bostr.12474s0002, Bostr.12659s0089, Bostr.12659s0392, Bostr.12948s0001, Bostr.13083s0056, Bostr.13129s0059, Bostr.13129s0104, Bostr.13129s0114, Bostr.13129s0371, Bostr.13129s0374, Bostr.13129s0375, Bostr.13129s0443, Bostr.13158s0086, Bostr.13158s0277, Bostr.13158s0304, Bostr.13158s0305, Bostr.13158s0318, Bostr.13208s0024, Bostr.13208s0025,
Bostr.13671s0320, Bostr.13671s0461, Bostr.13671s0483, Bostr.14419s0043, Bostr.14547s0009, Bostr.1460s0172, Bostr.15697s0157, Bostr.17775s0005, Bostr.17775s0007, Bostr.18473s0292, Bostr.18473s0327, Bostr.18722s0001, Bostr.19424s0426, Bostr.19424s0578, Bostr.19424s0677, Bostr.19424s0895, Bostr.19424s0948, Bostr.19424s0950, Bostr.19424s1092, Bostr.19424s1119, Bostr.20129s0001, Bostr.20129s0143, Bostr.20129s0179, Bostr.20129s0481, Bostr.2021s0096,
Bostr.20903s0050, Bostr.2128s0105, Bostr.21524s0001, Bostr.22252s0109, Bostr.23794s0130, Bostr.23794s0298, Bostr.23794s0299, Bostr.23794s0622, Bostr.23794s0708, Bostr.23794s0815, Bostr.23794s0863, Bostr.25219s0161, Bostr.25219s0467, Bostr.25463s0092, Bostr.25463s0151, Bostr.25494s0047, Bostr.25494s0052, Bostr.25542s0170, Bostr.25542s0210, Bostr.2570s0059, Bostr.2570s0192, Bostr.2570s0266, Bostr.25993s0049, Bostr.25993s0182, Bostr.25993s0183,
Bostr.25993s0519, Bostr.2618s0034, Bostr.2618s0035, Bostr.2618s0057, Bostr.26326s0115, Bostr.26326s0118, Bostr.26527s0014, Bostr.26527s0187, Bostr.26527s0324, Bostr.26527s0415, Bostr.26675s0110, Bostr.26833s0260, Bostr.26833s0610, Bostr.26833s0710, Bostr.26833s0945, Bostr.26959s0087, Bostr.26959s0146, Bostr.26959s0168, Bostr.26959s0246, Bostr.26959s0292, Bostr.26959s0355, Bostr.27895s0066, Bostr.27991s0006, Bostr.27991s0031, Bostr.28625s0055,
Bostr.28625s0074, Bostr.28625s0175, Bostr.28625s0208, Bostr.2902s0016, Bostr.2902s0029, Bostr.2902s0207, Bostr.2902s0217, Bostr.2902s0350, Bostr.29223s0004, Bostr.29223s0022, Bostr.29223s0139, Bostr.29223s0203, Bostr.29827s0240, Bostr.29827s0242, Bostr.2983s0069, Bostr.2983s0091, Bostr.2983s0104, Bostr.2983s0165, Bostr.30057s0044, Bostr.30275s0377, Bostr.30275s0448, Bostr.30275s0472, Bostr.3148s0096, Bostr.3148s0200, Bostr.3148s0280,
Bostr.3288s0079, Bostr.3288s0165, Bostr.3359s0151, Bostr.3359s0152, Bostr.3640s0070, Bostr.3640s0071, Bostr.3751s0020, Bostr.3751s0021, Bostr.3877s0033, Bostr.5022s0007, Bostr.5224s0013, Bostr.5325s0015, Bostr.5325s0017, Bostr.6251s0100, Bostr.6864s0282, Bostr.7128s0041, Bostr.7128s0114, Bostr.7128s0294, Bostr.7128s0311, Bostr.7128s0479, Bostr.7128s0511, Bostr.7128s0653, Bostr.7128s0677, Bostr.7200s0010, Bostr.7305s0086,
Bostr.7305s0087, Bostr.7867s0030, Bostr.7867s0307, Bostr.7867s0308, Bostr.7867s0775, Bostr.7867s0840, Bostr.7867s1307, Bostr.7903s0119, Bostr.7903s0120, Bostr.9345s0058, Bostr.9600s0043, Bostr.9638s0011

Regulon: Bostr.30275s0255 targets
